One subsystem of AGORA2 Providencia sneebia DSM 19967, a genome-scale metabolic model of Providencia sneebia DSM 19967, version 2.01: 8 reactions and 7 genes.
Reactions are grouped by the subsystem they have in other AGORA2 strains.

1. UDP-N-Acetylglucosamine Diphosphorylase, EC 2.7.7.23
   N-Acetyl-D-glucosamine 1-phosphate + proton + UTP → Diphosphate + UDP-N-acetyl-alpha-D-glucosamine(2-)  (cytoplasm)
   Genes: OO7_RS01770 and OO7_RS01770
   MetaNetX MNXR105033

2. UDP-N-acetylglucosamine 2-epimerase, EC 5.1.3.14
   UDP-N-acetyl-alpha-D-glucosamine(2-) ⇌ UDP-N-acetyl-D-mannosamine  (cytoplasm)
   Genes: OO7_RS00840
   MetaNetX MNXR55976

3. UDP-N-acetyl-D-mannosamine oxidoreductase, EC 1.1.1.336
   Water + 2 Nicotinamide adenine dinucleotide + UDP-N-acetyl-D-mannosamine → 3 proton + 2 Nicotinamide adenine dinucleotide - reduced + UDP-N-acetyl-D-mannosaminouronate  (cytoplasm)
   Genes: OO7_RS00835
   MetaNetX MNXR55975

4. UDP-N-acetyl-D-glucosamine 2-epimerase (Hydrolysis), EC 3.2.1.183, 5.1.3.14, 5.1.3.7
   Water + UDP-N-acetyl-alpha-D-glucosamine(2-) ⇌ N-acetyl-D-mannosamine + proton + UDP  (cytoplasm)
   Genes: OO7_RS00840
   KEGG R00414; MetaNetX MNXR105025

5. UDP-N-acetylglucosamine acyltransferase, EC 2.3.1.129
   (R)-3-Hydroxytetradecanoyl-[acyl-carrier protein] + UDP-N-acetyl-alpha-D-glucosamine(2-) ⇌ acyl carrier protein + UDP-3-O-(3-hydroxytetradecanoyl)-N-acetylglucosamine  (cytoplasm)
   Genes: OO7_RS14140
   MetaNetX MNXR38095

6. UDP-N-acetylglucosamine 1-carboxyvinyltransferase (EC 2.5.1.7)
   Phosphoenolpyruvate + UDP-N-acetyl-alpha-D-glucosamine(2-) ⇌ hydrogenphosphate + UDP-N-acetyl-3-O-(1-carboxyvinyl)-D-glucosamine  (cytoplasm)
   Genes: OO7_RS04015
   MetaNetX MNXR55980

7. Glucosamine-6-Phosphate Deaminase, EC 3.5.99.6
   D-Glucosamine 6-phosphate + Water → D-Fructose 6-phosphate + Ammonium  (cytoplasm)
   Genes: OO7_RS05905
   Rhea 12175; KEGG R00765; MetaNetX MNXR99905

8. Glutamine-Fructose-6-Phosphate Transaminase, EC 2.6.1.16
   D-Fructose 6-phosphate + L-glutamine → D-Glucosamine 6-phosphate + L-glutamate  (cytoplasm)
   Genes: OO7_RS01765
   MetaNetX MNXR100107

Subsystem: Aminosugar metabolism